Pyruvate metabolism - Deinococcus actinosclerus
KEGG pathway dab00620
Organism: Deinococcus actinosclerus (Prokaryotes > Bacteria > Deinococcota > Deinococcus)
The steps and any description are KEGG's general ones. This genome's genes are matched to them by orthology.
Class: Metabolism > Carbohydrate metabolism

Pyruvate oxidation, pyruvate => acetyl-CoA (module M00307, complete in this genome)
(1) Pyruvate + Thiamin diphosphate => 2-(alpha-Hydroxyethyl)thiamine diphosphate. Pyruvate + Thiamin diphosphate <=> 2-(alpha-Hydroxyethyl)thiamine diphosphate + CO2 (R00014, EC 1.2.4.1). Catalysed by pyruvate dehydrogenase E1 component subunit alpha: AUC44_12825; pyruvate dehydrogenase E1 component subunit beta: AUC44_12830; pyruvate dehydrogenase E1 component: AUC44_02735.
(2) 2-(alpha-Hydroxyethyl)thiamine diphosphate + Enzyme N6-(lipoyl)lysine <=> [Dihydrolipoyllysine-residue acetyltransferase] S-acetyldihydrolipoyllysine + Thiamin diphosphate (R03270, EC 1.2.4.1). Catalysed by pyruvate dehydrogenase E1 component subunit alpha: AUC44_12825; pyruvate dehydrogenase E1 component subunit beta: AUC44_12830; pyruvate dehydrogenase E1 component: AUC44_02735.
(3) [Dihydrolipoyllysine-residue acetyltransferase] S-acetyldihydrolipoyllysine <=> Acetyl-CoA + Enzyme N6-(dihydrolipoyl)lysine. Acetyl-CoA + Enzyme N6-(dihydrolipoyl)lysine <=> CoA + [Dihydrolipoyllysine-residue acetyltransferase] S-acetyldihydrolipoyllysine (R02569, EC 2.3.1.12). Catalysed by pyruvate dehydrogenase E2 component (dihydrolipoyllysine-residue acetyltransferase): AUC44_02740.
- Alternative to steps 1-3: Pyruvate => Acetyl-CoA. Pyruvate + CoA + NAD+ <=> Acetyl-CoA + CO2 + NADH + H+ (R00209, EC 1.2.1.104). Catalysed by pyruvate dehydrogenase E1 component subunit alpha: AUC44_12825; pyruvate dehydrogenase E1 component subunit beta: AUC44_12830; pyruvate dehydrogenase E1 component: AUC44_02735; dihydrolipoyl dehydrogenase: AUC44_14960, AUC44_15135; pyruvate dehydrogenase E2 component (dihydrolipoyllysine-residue acetyltransferase): AUC44_02740.
(4) Enzyme N6-(dihydrolipoyl)lysine <=> Enzyme N6-(lipoyl)lysine. Enzyme N6-(dihydrolipoyl)lysine + NAD+ <=> Enzyme N6-(lipoyl)lysine + NADH + H+ (R07618, EC 1.8.1.4). Catalysed by dihydrolipoyl dehydrogenase: AUC44_14960, AUC44_15135.

Phosphate acetyltransferase-acetate kinase pathway, acetyl-CoA => acetate (module M00579, complete in this genome)
(1) Acetyl-CoA <=> Acetyl phosphate. Acetyl-CoA + Orthophosphate <=> CoA + Acetyl phosphate (R00230, EC 2.3.1.8). Catalysed by phosphate acetyltransferase: AUC44_15210.
(2) Acetyl phosphate <=> Acetate. ATP + Acetate <=> ADP + Acetyl phosphate (R00315, EC 2.7.2.1). Catalysed by acetate kinase: AUC44_15205.

CAM (Crassulacean acid metabolism), dark (module M00168, complete in this genome)
(1) Phosphoenolpyruvate + CO2 => Oxaloacetate. Orthophosphate + Oxaloacetate <=> H2O + Phosphoenolpyruvate + CO2 (R00345, EC 4.1.1.31). Catalysed by phosphoenolpyruvate carboxylase: AUC44_11925.
(2) Oxaloacetate <=> (S)-Malate. (S)-Malate + NAD+ <=> Oxaloacetate + NADH + H+ (R00342, EC 1.1.1.37). Catalysed by malate dehydrogenase: AUC44_03110.

Further reactions
- Pyruvate <=> Phosphoenolpyruvate. ATP + Pyruvate + H2O <=> AMP + Phosphoenolpyruvate + Orthophosphate (R00199, EC 2.7.9.2). Catalysed by pyruvate, water dikinase: AUC44_11150.
- Phosphoenolpyruvate => Pyruvate. ATP + Pyruvate <=> ADP + Phosphoenolpyruvate (R00200, EC 2.7.1.40). Catalysed by pyruvate kinase: AUC44_00020.
- Acetyl phosphate => Acetate. Acetyl phosphate + H2O <=> Acetate + Orthophosphate (R00317, EC 3.6.1.7). Catalysed by acylphosphatase: AUC44_09245.
- Acetate <=> Acetyl adenylate. ATP + Acetate <=> Diphosphate + Acetyl adenylate (R00316, EC 6.2.1.1). Catalysed by acetyl-CoA synthetase: AUC44_03350, AUC44_13245, AUC44_15235.
- Acetyl adenylate <=> Acetyl-CoA. Acetyl adenylate + CoA <=> AMP + Acetyl-CoA (R00236, EC 6.2.1.1). Catalysed by acetyl-CoA synthetase: AUC44_03350, AUC44_13245, AUC44_15235.
- Acetyl-CoA => Acetoacetyl-CoA. 2 Acetyl-CoA <=> CoA + Acetoacetyl-CoA (R00238, EC 2.3.1.9). Catalysed by acetyl-CoA C-acetyltransferase: AUC44_04045, AUC44_09365.
- Acetyl-CoA => (R)-2-Hydroxybutane-1,2,4-tricarboxylate. Acetyl-CoA + H2O + 2-Oxoglutarate <=> (R)-2-Hydroxybutane-1,2,4-tricarboxylate + CoA (R00271, EC 2.3.3.14). Catalysed by homocitrate synthase: AUC44_09460.
- (S)-Malate <=> Pyruvate. (S)-Malate + NAD+ <=> Pyruvate + CO2 + NADH + H+ (R00214, EC 1.1.1.38). Catalysed by malate dehydrogenase (oxaloacetate-decarboxylating): AUC44_02505.
- Acetyl-CoA => Malonyl-CoA. ATP + Acetyl-CoA + HCO3- <=> ADP + Orthophosphate + Malonyl-CoA (R00742, EC 6.4.1.2). Catalysed by acetyl-CoA carboxylase, biotin carboxylase subunit: AUC44_13230; acetyl-CoA carboxylase carboxyl transferase subunit alpha: AUC44_14790; acetyl-CoA carboxylase carboxyl transferase subunit beta: AUC44_14795; acetyl-CoA carboxylase biotin carboxyl carrier protein: AUC44_13225.
- Acetyl-CoA => alpha-Isopropylmalate. alpha-Isopropylmalate + CoA <=> Acetyl-CoA + 3-Methyl-2-oxobutanoic acid + H2O (R01213, EC 2.3.3.13). Catalysed by 2-isopropylmalate synthase: AUC44_07090.
- (R)-Lactate => Pyruvate. (R)-Lactate + 2 Ferricytochrome c <=> Pyruvate + 2 Ferrocytochrome c + 2 H+ (R00197, EC 1.1.2.4). Catalysed by D-lactate dehydrogenase (cytochrome): AUC44_03610.
- Oxaloacetate <=> Phosphoenolpyruvate. ATP + Oxaloacetate <=> ADP + Phosphoenolpyruvate + CO2 (R00341, EC 4.1.1.49). Catalysed by phosphoenolpyruvate carboxykinase (ATP): AUC44_08710.
- Phosphoenolpyruvate => Pyruvate. Nucleoside triphosphate + Pyruvate <=> NDP + Phosphoenolpyruvate (R02320, EC 2.7.1.40). Catalysed by pyruvate kinase: AUC44_00020.
- (S)-Malate <=> Fumarate. (S)-Malate <=> Fumarate + H2O (R01082, EC 4.2.1.2). Catalysed by fumarate hydratase, class II: fumC (AUC44_15955).
- (S)-Lactate <=> Pyruvate. (S)-Lactate + NAD+ <=> Pyruvate + NADH + H+ (R00703, EC 1.1.1.27). Catalysed by L-lactate dehydrogenase: AUC44_01615.
- Acetaldehyde <=> Acetate. Acetaldehyde + NAD+ + H2O <=> Acetate + NADH + H+ (R00710, EC 1.2.1.3). Catalysed by aldehyde dehydrogenase (NAD+): AUC44_14275.
- Ethanol <=> Acetaldehyde. Ethanol + NAD+ <=> Acetaldehyde + NADH + H+ (R00754, EC 1.1.1.1). Catalysed by alcohol dehydrogenase, propanol-preferring: AUC44_00230.
- (R)-S-Lactoylglutathione => (R)-Lactate. (R)-S-Lactoylglutathione + H2O <=> Glutathione + (R)-Lactate (R01736, EC 3.1.2.6). Catalysed by hydroxyacylglutathione hydrolase: AUC44_14580.
- (R)-S-Lactoylglutathione <=> Methylglyoxal. (R)-S-Lactoylglutathione <=> Glutathione + Methylglyoxal (R02530, EC 4.4.1.5). Catalysed by lactoylglutathione lyase: AUC44_05915.

Modules complete in this genome
- Phosphate acetyltransferase-acetate kinase pathway, acetyl-CoA => acetate (M00579)
- CAM (Crassulacean acid metabolism), dark (M00168)
- Pyruvate oxidation, pyruvate => acetyl-CoA (M00307)
